D-Glutamine and D-glutamate metabolism in unclassified Bacteroides (metagenomic species pangenome msp_1992)
Subsystem of Gut microbiome atlas model msp_1992, a genome-scale metabolic model of unclassified Bacteroides (metagenomic species pangenome msp_1992). It holds 3 reactions.
The model file names no subsystems; reactions are grouped by the subsystem or pathway that their identifiers have in BiGG, VMH, KEGG or MetaCyc, so a group may be only a fragment of its pathway.

reaction | equation | compartment | EC | gene rule | PMID
L-Glutamate racemase | L-Glutamate <-> D-Glutamate | cytosol | 5.1.1.3 | - | -
UDP-N-acetylmuramoyl-L-alanine:D-glutamate ligase(ADP-forming) | ATP + D-Glutamate + UDP-N-acetylmuramoyl-L-alanine -> ADP + Phosphate + H+ + UDP-N-acetylmuramoyl-L-alanyl-D-glutamate | cytosol | 6.3.2.9 | - | -
UDP-N-acetylmuramate:L-alanine ligase (ADP-forming) | ATP + L-Alanine + UDP-MurNAc -> ADP + Phosphate + H+ + UDP-N-acetylmuramoyl-L-alanine | cytosol | 6.3.2.8 | - | -